Glycine and Serine Metabolism in Arenimonas oryziterrae DSM 21050 YC6267
Subsystem of EMBL GEMs Arenimonas oryziterrae DSM 21050 YC6267, a genome-scale metabolic model of Arenimonas oryziterrae DSM 21050 YC6267. It holds 8 reactions and 8 genes.
The model file names no subsystems; reactions are grouped by the subsystem or pathway that their identifiers have in BiGG, VMH, KEGG or MetaCyc, so a group may be only a fragment of its pathway.

- NADP+ + D-Serine ⇌ 2-Aminomalonate semialdehyde + H+ + NADPH in the cytosol. D-serine dehydrogenase, encoded by WP_022968911.1.
- NADP+ + L-Serine ⇌ 2-Aminomalonate semialdehyde + H+ + NADPH in the cytosol. L-serine dehydrogenase (EC 1.1.1.276), encoded by WP_022968911.1.
- L-Serine + 5,6,7,8-Tetrahydrofolate ⇌ Glycine + H2O + 5,10-Methylenetetrahydrofolate in the cytosol. Glycine hydroxymethyltransferase, reversible (EC 2.1.2.1), encoded by WP_022970132.1.
- Acetyl-CoA + Glycine ⇌ L-2-Amino-3-oxobutanoate + CoA in the cytosol. Glycine C-acetyltransferase (EC 2.3.1.37), encoded by WP_022968132.1.
- 3-Phospho-D-glycerate + NAD+ → 3-Phosphohydroxypyruvate + H+ + NADH in the cytosol. Phosphoglycerate dehydrogenase (EC 1.1.1.95), encoded by WP_081644600.1.
- 3-Phosphohydroxypyruvate + L-Glutamate → 2-Oxoglutarate + O-Phospho-L-serine in the cytosol. Phosphoserine transaminase (EC 2.6.1.52), encoded by WP_022968627.1.
- L-Serine → Ammonium + Pyruvate in the cytosol. L-serine deaminase (EC 4.3.1.19), encoded by WP_022968315.1 or WP_022968758.1.
- NAD+ + L-Threonine → L-2-Amino-3-oxobutanoate + H+ + NADH in the cytosol. L-threonine dehydrogenase (EC 1.1.1.103), encoded by WP_033397265.1.